Trehalose biosynthesis in Bordetella genomosp. 11

Class: Glycan biosynthesis. Proteins placed by automatic annotation (unreviewed entries).

Member: alpha,alpha-trehalose-phosphate synthase (UDP-forming) (EC 2.4.1.15). Genes: CAL28_09805 (A0A261UCY5)
  D-glucose 6-phosphate + UDP-alpha-D-glucose = alpha,alpha-trehalose 6-phosphate + UDP + H(+) [RHEA:18889]
Member: trehalose-phosphatase (EC 3.1.3.12). Genes: CAL28_09800 (A0A261UPS6)
  alpha,alpha-trehalose 6-phosphate + H2O = alpha,alpha-trehalose + phosphate [RHEA:23420]
Other members. Genes: CAL28_17205 (A0A261UGP5)
